AMP biosynthesis via salvage pathway in Ogataea arabinofermentans

Class: Purine metabolism. Proteins placed by automatic annotation (unreviewed entries).

Sub-pathway: AMP from adenine
Step 1 of 1: adenine phosphoribosyltransferase (EC 2.4.2.7). Genes: CANARDRAFT_7226 (A0A1E4T2A0)
  AMP + diphosphate = 5-phospho-alpha-D-ribose 1-diphosphate + adenine [RHEA:16609]

Sub-pathway: AMP from adenosine
Step 1 of 1: adenosine kinase (EC 2.7.1.20). Genes: CANARDRAFT_5046 (A0A1E4T7L7)
  adenosine + ATP = AMP + ADP + H(+) [RHEA:20824]
